N(7)-methylguanine-tRNA biosynthesis in Clostridium homopropionicum DSM 5847

Class: tRNA modification. Proteins placed by automatic annotation (unreviewed entries).

Member: tRNA (guanine(46)-N(7))-methyltransferase (EC 2.1.1.33). Genes: trmB (CLHOM_30750, A0A0L6Z5G5)
  guanosine(46) in tRNA + S-adenosyl-L-methionine = N(7)-methylguanosine(46) in tRNA + S-adenosyl-L-homocysteine [RHEA:42708]
